Organism: Methanocalculus chunghsingensis. Proteins placed by automatic annotation (unreviewed entries).

Sub-pathway: FAD from FMN
Step 1 of 1: FAD synthase (EC 2.7.7.2). Genes: ribL (RJ53_03220, A0A8J7W5A4)
  FMN + ATP + H(+) = FAD + diphosphate [RHEA:17237]

Pathway: FAD biosynthesis (cofactor biosynthesis) in Methanocalculus chunghsingensis.
